One subsystem of EMBL GEMs Shimwellia blattae DSM 4481 NBRC 105725, a genome-scale metabolic model of Shimwellia blattae DSM 4481 NBRC 105725: 34 reactions and 33 genes.
The model file names no subsystems; reactions are grouped by the subsystem or pathway that their identifiers have in BiGG, VMH, KEGG or MetaCyc, so a group may be only a fragment of its pathway.

reaction | equation | compartment | EC | gene rule | PMID
Murein D,D-endopeptidase (murein3px4p) (periplasm) | H2O + Two disacharide linked murein units, tripeptide crosslinked tetrapeptide (A2pm->D-ala) (middle of chain) => Two linked disacharide tetrapeptide and tripeptide murein units (uncrosslinked, middle of chain) | periplasm | - | WP_002439884.1 or WP_002442013.1 or WP_014715922.1 | -
Murein lytic transglycosylase (murein4p3p) (periplasm) | Two linked disacharide tetrapeptide and tripeptide murein units (uncrosslinked, middle of chain) => N-Acetyl-D-glucosamine(anhydrous)N-Acetylmuramyl-tripeptide + N-Acetyl-D-glucosamine(anhydrous)N-Acetylmuramyl-tetrapeptide | periplasm | - | WP_002442359.1 or WP_002443490.1 or WP_002443920.1 or WP_002444011.1 or WP_002444437.1 or WP_002444579.1 or WP_002444912.1 | -
N-Acetyl-D-glucosamine(anhydrous)N-Acetylmuramyl-tripeptide amidase (periplasm) | N-Acetyl-D-glucosamine(anhydrous)N-Acetylmuramyl-tripeptide + H2O => L-alanine-D-glutamate-meso-2,6-diaminoheptanedioate + N-Acetyl-D-glucosamine(anhydrous)N-Acetylmuramic acid | periplasm | - | WP_002441251.1 or WP_002441601.1 or WP_014715848.1 | -
Tripeptide (LalaDgluMdap) transport via ABC system (periplasm) | ATP [cytosol] + H2O [cytosol] + L-alanine-D-glutamate-meso-2,6-diaminoheptanedioate [periplasm] => L-alanine-D-glutamate-meso-2,6-diaminoheptanedioate [cytosol] + ADP [cytosol] + H+ [cytosol] + Phosphate [cytosol] | several | - | WP_002440911.1 and WP_002441006.1 and WP_002441007.1 and WP_002441010.1 and WP_014716002.1 | -
L-alanyl-gamma-D-glutamyl-meso-diaminopimelate hydrolase | L-alanine-D-glutamate-meso-2,6-diaminoheptanedioate + H2O => Meso-2,6-Diaminoheptanedioate + L-alanine-D-glutamate | cytosol | - | WP_002440910.1 | -
L-alanyl-gamma-glutamate epimerase | L-alanine-D-glutamate <=> L-alanine-L-glutamate | cytosol | 5.1.1.20 | WP_002440909.1 | -
L-alanyl-gamma-L-glutamate peptidase | L-alanine-L-glutamate + H2O => L-Alanine + L-Glutamate | cytosol | 3.4.13.18 | WP_002444523.1 | -
UDP-N-acetylmuramate:L-alanyl-gamma-D-glutamyl-meso-diaminopimelate ligase | L-alanine-D-glutamate-meso-2,6-diaminoheptanedioate + ATP + UDP-N-acetylmuramate => ADP + H+ + Phosphate + UDP-N-acetylmuramoyl-L-alanyl-D-gamma-glutamyl-meso-2,6-diaminopimelate | cytosol | - | WP_002441687.1 | -
GlcNAc-anhMurNAc transport in via proton symport (periplasm) | N-Acetyl-D-glucosamine(anhydrous)N-Acetylmuramic acid [periplasm] + H+ [periplasm] => N-Acetyl-D-glucosamine(anhydrous)N-Acetylmuramic acid [cytosol] + H+ [cytosol] | several | - | WP_002444669.1 | -
N-Acetyl-D-glucosamine(anhydrous)N-Acetylmuramyl beta -1,4-N-acetylglucosaminidase | N-Acetyl-D-glucosamine(anhydrous)N-Acetylmuramic acid + H2O => N-Acetyl-D-glucosamine + 1,6-anhydrous-N-Acetylmuramate | cytosol | - | WP_002440249.1 | -
N-acetylglucosamine kinase | N-Acetyl-D-glucosamine + ATP => N-Acetyl-D-glucosamine 6-phosphate + ADP + H+ | cytosol | 2.7.1.59 | WP_002440267.1 | -
1,6-anhydrous-N-Acetylmuramate kinase | 1,6-anhydrous-N-Acetylmuramate + ATP + H2O => N-acetylmuramate 6-phosphate + ADP + H+ | cytosol | - | WP_002440393.1 | -
GlcNAc-anhMurNAc tripeptide transport in via proton symport (periplasm) | N-Acetyl-D-glucosamine(anhydrous)N-Acetylmuramyl-tripeptide [periplasm] + H+ [periplasm] => N-Acetyl-D-glucosamine(anhydrous)N-Acetylmuramyl-tripeptide [cytosol] + H+ [cytosol] | several | - | WP_002444669.1 | -
N-Acetyl-D-glucosamine(anhydrous)N-Acetylmuramyl-tripeptide amidase | N-Acetyl-D-glucosamine(anhydrous)N-Acetylmuramyl-tripeptide + H2O => L-alanine-D-glutamate-meso-2,6-diaminoheptanedioate + N-Acetyl-D-glucosamine(anhydrous)N-Acetylmuramic acid | cytosol | - | WP_002464027.1 | -
N-Acetyl-D-glucosamine(anhydrous)N-Acetylmuramyl-tripeptide beta -1,4-N-acetylglucosaminidase | N-Acetyl-D-glucosamine(anhydrous)N-Acetylmuramyl-tripeptide + H2O => N-Acetyl-D-glucosamine + 1,6-anhydrous-N-Acetylmuramyl-tripeptide | cytosol | - | WP_002440249.1 | -
Anhydrous-N-Acetylmuramyl-tripeptide amidase | 1,6-anhydrous-N-Acetylmuramyl-tripeptide + H2O => L-alanine-D-glutamate-meso-2,6-diaminoheptanedioate + 1,6-anhydrous-N-Acetylmuramate | cytosol | - | WP_002464027.1 | -
N-Acetyl-D-glucosamine(anhydrous)N-Acetylmuramyl-tetrapeptide amidase (periplasm) | N-Acetyl-D-glucosamine(anhydrous)N-Acetylmuramyl-tetrapeptide + H2O => L-alanine-D-glutamate-meso-2,6-diaminoheptanedioate-D-alanine + N-Acetyl-D-glucosamine(anhydrous)N-Acetylmuramic acid | periplasm | - | WP_002441251.1 or WP_002441601.1 or WP_014715848.1 | -
Tetrapeptide (LalaDgluMdapDala) transport via ABC system (periplasm) | ATP [cytosol] + H2O [cytosol] + L-alanine-D-glutamate-meso-2,6-diaminoheptanedioate-D-alanine [periplasm] => L-alanine-D-glutamate-meso-2,6-diaminoheptanedioate-D-alanine [cytosol] + ADP [cytosol] + H+ [cytosol] + Phosphate [cytosol] | several | - | WP_002441006.1 and WP_002441007.1 and WP_002441010.1 and WP_002441011.1 and WP_014716002.1 | -
Tetrapeptide L,D-carboxypeptidase | L-alanine-D-glutamate-meso-2,6-diaminoheptanedioate-D-alanine + H2O => L-alanine-D-glutamate-meso-2,6-diaminoheptanedioate + D-Alanine | cytosol | - | WP_002443922.1 | -
UDP-N-acetylmuramate:L-alanyl-gamma-D-glutamyl-meso-diaminopimelate-D-alanine ligase | L-alanine-D-glutamate-meso-2,6-diaminoheptanedioate-D-alanine + ATP + UDP-N-acetylmuramate => ADP + H+ + Phosphate + UDP-N-acetylmuramoyl-L-alanyl-D-gamma-glutamyl-meso-2,6-diaminopimelate-D-alanine | cytosol | - | WP_002441687.1 | -
UDP-N-acetylmuramoyl-L-alanyl-D-gamma-glutamyl-meso-2,6-diaminopimelate-D-alanine L,D-carboxypeptidase | H2O + UDP-N-acetylmuramoyl-L-alanyl-D-gamma-glutamyl-meso-2,6-diaminopimelate-D-alanine => D-Alanine + UDP-N-acetylmuramoyl-L-alanyl-D-gamma-glutamyl-meso-2,6-diaminopimelate | cytosol | - | WP_002443922.1 | -
GlcNAc-anhMurNAc tetrapeptide transport in via proton symport (periplasm) | N-Acetyl-D-glucosamine(anhydrous)N-Acetylmuramyl-tetrapeptide [periplasm] + H+ [periplasm] => N-Acetyl-D-glucosamine(anhydrous)N-Acetylmuramyl-tetrapeptide [cytosol] + H+ [cytosol] | several | - | WP_002444669.1 | -
N-Acetyl-D-glucosamine(anhydrous)N-Acetylmuramyl-tetrapeptide amidase | N-Acetyl-D-glucosamine(anhydrous)N-Acetylmuramyl-tetrapeptide + H2O => L-alanine-D-glutamate-meso-2,6-diaminoheptanedioate-D-alanine + N-Acetyl-D-glucosamine(anhydrous)N-Acetylmuramic acid | cytosol | - | WP_002464027.1 | -
N-Acetyl-D-glucosamine(anhydrous)N-Acetylmuramyl-tetrapeptide L,D-carboxypeptidase | N-Acetyl-D-glucosamine(anhydrous)N-Acetylmuramyl-tetrapeptide + H2O => D-Alanine + N-Acetyl-D-glucosamine(anhydrous)N-Acetylmuramyl-tripeptide | cytosol | - | WP_002443922.1 | -
N-Acetyl-D-glucosamine(anhydrous)N-Acetylmuramyl-tetrapeptide beta -1,4-N-acetylglucosaminidase | N-Acetyl-D-glucosamine(anhydrous)N-Acetylmuramyl-tetrapeptide + H2O => N-Acetyl-D-glucosamine + 1,6-anhydrous-N-Acetylmuramyl-tetrapeptide | cytosol | - | WP_002440249.1 | -
Anhydrous-N-Acetylmuramyl-tetrapeptide amidase | 1,6-anhydrous-N-Acetylmuramyl-tetrapeptide + H2O => L-alanine-D-glutamate-meso-2,6-diaminoheptanedioate-D-alanine + 1,6-anhydrous-N-Acetylmuramate | cytosol | - | WP_002464027.1 | -
Anhydrous-N-Acetylmuramyl-tetrapeptide L,D-carboxypeptidase | 1,6-anhydrous-N-Acetylmuramyl-tetrapeptide + H2O => D-Alanine + 1,6-anhydrous-N-Acetylmuramyl-tripeptide | cytosol | - | WP_002443922.1 | -
Murein D,D-endopeptidase (murein5px4p) (periplasm) | H2O + Two disacharide linked murein units, pentapeptide crosslinked tetrapeptide (A2pm->D-ala) (middle of chain) => Two linked disacharide pentapeptide and tetrapeptide murein units (uncrosslinked, middle of chain) | periplasm | - | WP_002439884.1 or WP_002442013.1 or WP_014715922.1 | -
Murein D,D-endopeptidase (murein4px4px4p) (periplasm) | H2O + Three disacharide linked murein units (tetrapeptide crosslinked tetrapeptide (A2pm->D-ala) & tetrapeptide corsslinked tetrapeptide (A2pm->D-ala)) (middle of chain) => Three disacharide linked murein units (tetrapeptide crosslinked tetrapeptide (A2pm->D-ala), one uncrosslinked tetrapaptide) (middle of chain) | periplasm | - | WP_002439884.1 or WP_002442013.1 or WP_014715922.1 | -
Murein lytic transglycosylase (murein4px4p4p) (periplasm) | Three disacharide linked murein units (tetrapeptide crosslinked tetrapeptide (A2pm->D-ala), one uncrosslinked tetrapaptide) (middle of chain) => N-Acetyl-D-glucosamine(anhydrous)N-Acetylmuramyl-tetrapeptide + Two disacharide linked murein units, tetrapeptide corsslinked tetrapeptide (A2pm->D-ala) (middle of chain) | periplasm | - | WP_002442359.1 or WP_002443490.1 or WP_002443920.1 or WP_002444011.1 or WP_002444437.1 or WP_002444579.1 or WP_002444912.1 | -
Murein D,D-endopeptidase (murein4px4p) (periplasm) | H2O + Two disacharide linked murein units, tetrapeptide corsslinked tetrapeptide (A2pm->D-ala) (middle of chain) => Two linked disacharide tetrapeptide murein units (uncrosslinked, middle of chain) | periplasm | - | WP_002439884.1 or WP_002442013.1 or WP_014715922.1 | -
Murein lytic transglycosylase (murein4p4p) (periplasm) | Two linked disacharide tetrapeptide murein units (uncrosslinked, middle of chain) => 2 N-Acetyl-D-glucosamine(anhydrous)N-Acetylmuramyl-tetrapeptide | periplasm | - | WP_002442359.1 or WP_002443490.1 or WP_002443920.1 or WP_002444011.1 or WP_002444437.1 or WP_002444579.1 or WP_002444912.1 | -
Murein L,D-endopeptidase (murein5px3p) (periplasm) | H2O + Two disacharide linked murein units, pentapeptide corsslinked tripeptide (A2pm->A2pm) (middle of chain) => Two linked disacharide pentapeptide and tripeptide murein units (uncrosslinked, middle of chain) | periplasm | - | WP_002440311.1 or WP_002440342.1 or WP_002441294.1 or WP_014716262.1 | -
Murein lytic transglycosylase (murein3p3p) (periplasm) | Two linked disacharide tripeptide murein units (uncrosslinked, middle of chain) => 2 N-Acetyl-D-glucosamine(anhydrous)N-Acetylmuramyl-tripeptide | periplasm | - | WP_002442359.1 or WP_002443490.1 or WP_002443920.1 or WP_002444011.1 or WP_002444437.1 or WP_002444579.1 or WP_002444912.1 | -

Subsystem: Murein Recycling